Pathway: Purine metabolism - Rhodoluna lacicola
KEGG pathway rla00230
Organism: Rhodoluna lacicola (Prokaryotes > Bacteria > Actinomycetota > Rhodoluna)
Projected from a reference pathway through KEGG orthologs, so not all of it need apply to this organism.
Class: Metabolism > Nucleotide metabolism

## De novo purine biosynthesis, PRPP + glutamine => IMP (module M00048, complete in this genome)
1. 5-Phospho-alpha-D-ribose 1-diphosphate + L-Glutamine => 5-Phosphoribosylamine. 5-Phosphoribosylamine + Diphosphate + L-Glutamate <=> L-Glutamine + 5-Phospho-alpha-D-ribose 1-diphosphate + H2O (R01072, EC 2.4.2.14). Catalysed by amidophosphoribosyltransferase: Rhola_00001400.
2. 5-Phosphoribosylamine => 5'-Phosphoribosylglycinamide. ATP + 5-Phosphoribosylamine + Glycine <=> ADP + Orthophosphate + 5'-Phosphoribosylglycinamide (R04144, EC 6.3.4.13). Catalysed by phosphoribosylamine---glycine ligase: Rhola_00001360.
3. 5'-Phosphoribosylglycinamide => 5'-Phosphoribosyl-N-formylglycinamide. 10-Formyltetrahydrofolate + 5'-Phosphoribosylglycinamide <=> Tetrahydrofolate + 5'-Phosphoribosyl-N-formylglycinamide (R04325, EC 2.1.2.2). Catalysed by phosphoribosylglycinamide formyltransferase 1: Rhola_00011810.
4. 5'-Phosphoribosyl-N-formylglycinamide => 2-(Formamido)-N1-(5'-phosphoribosyl)acetamidine. ATP + 5'-Phosphoribosyl-N-formylglycinamide + L-Glutamine + H2O <=> ADP + Orthophosphate + 2-(Formamido)-N1-(5'-phosphoribosyl)acetamidine + L-Glutamate (R04463, EC 6.3.5.3). Catalysed by phosphoribosylformylglycinamidine synthase subunit PurS: Rhola_00001250; phosphoribosylformylglycinamidine synthase subunit PurQ / glutaminase: Rhola_00001240; phosphoribosylformylglycinamidine synthase subunit PurL: Rhola_00001230.
5. 2-(Formamido)-N1-(5'-phosphoribosyl)acetamidine => Aminoimidazole ribotide. ATP + 2-(Formamido)-N1-(5'-phosphoribosyl)acetamidine <=> ADP + Orthophosphate + Aminoimidazole ribotide (R04208, EC 6.3.3.1). Catalysed by phosphoribosylformylglycinamidine cyclo-ligase: Rhola_00001410.
6. Aminoimidazole ribotide => 5-Carboxyamino-1-(5-phospho-D-ribosyl)imidazole. ATP + Aminoimidazole ribotide + HCO3- <=> ADP + Orthophosphate + 5-Carboxyamino-1-(5-phospho-D-ribosyl)imidazole (R07404, EC 6.3.4.18). Catalysed by 5-(carboxyamino)imidazole ribonucleotide synthase: Rhola_00011290.
7. 5-Carboxyamino-1-(5-phospho-D-ribosyl)imidazole <=> 1-(5-Phospho-D-ribosyl)-5-amino-4-imidazolecarboxylate (R07405, EC 5.4.99.18). Catalysed by 5-(carboxyamino)imidazole ribonucleotide mutase: Rhola_00011280.
8. 1-(5-Phospho-D-ribosyl)-5-amino-4-imidazolecarboxylate <=> 1-(5'-Phosphoribosyl)-5-amino-4-(N-succinocarboxamide)-imidazole. ATP + 1-(5-Phospho-D-ribosyl)-5-amino-4-imidazolecarboxylate + L-Aspartate <=> ADP + Orthophosphate + 1-(5'-Phosphoribosyl)-5-amino-4-(N-succinocarboxamide)-imidazole (R04591, EC 6.3.2.6). Catalysed by phosphoribosylaminoimidazole-succinocarboxamide synthase: Rhola_00001350.
9. 1-(5'-Phosphoribosyl)-5-amino-4-(N-succinocarboxamide)-imidazole <=> 1-(5'-Phosphoribosyl)-5-amino-4-imidazolecarboxamide. 1-(5'-Phosphoribosyl)-5-amino-4-(N-succinocarboxamide)-imidazole <=> Fumarate + 1-(5'-Phosphoribosyl)-5-amino-4-imidazolecarboxamide (R04559, EC 4.3.2.2). Catalysed by adenylosuccinate lyase: Rhola_00013850.
10. 1-(5'-Phosphoribosyl)-5-amino-4-imidazolecarboxamide => 1-(5'-Phosphoribosyl)-5-formamido-4-imidazolecarboxamide. 10-Formyltetrahydrofolate + 1-(5'-Phosphoribosyl)-5-amino-4-imidazolecarboxamide <=> Tetrahydrofolate + 1-(5'-Phosphoribosyl)-5-formamido-4-imidazolecarboxamide (R04560, EC 2.1.2.3). Catalysed by phosphoribosylaminoimidazolecarboxamide formyltransferase / IMP cyclohydrolase: Rhola_00011800.
11. 1-(5'-Phosphoribosyl)-5-formamido-4-imidazolecarboxamide <=> IMP. IMP + H2O <=> 1-(5'-Phosphoribosyl)-5-formamido-4-imidazolecarboxamide (R01127, EC 3.5.4.10). Catalysed by phosphoribosylaminoimidazolecarboxamide formyltransferase / IMP cyclohydrolase: Rhola_00011800.

## Guanine ribonucleotide biosynthesis, IMP => GDP,GTP (module M00050, complete in this genome)
1. IMP => Xanthosine 5'-phosphate. IMP + NAD+ + H2O <=> Xanthosine 5'-phosphate + NADH + H+ (R01130, EC 1.1.1.205). Catalysed by IMP dehydrogenase: Rhola_00011900, Rhola_00011910.
2. Xanthosine 5'-phosphate => GMP. ATP + Xanthosine 5'-phosphate + Ammonia <=> AMP + Diphosphate + GMP (R01230, EC 6.3.5.2). Catalysed by GMP synthase (glutamine-hydrolysing): Rhola_00011870. Alternatively: ATP + Xanthosine 5'-phosphate + L-Glutamine + H2O <=> AMP + Diphosphate + GMP + L-Glutamate (R01231, EC 6.3.5.2). Catalysed by GMP synthase (glutamine-hydrolysing): Rhola_00011870.
3. GMP <=> GDP. ATP + GMP <=> ADP + GDP (R00332, EC 2.7.4.8). Catalysed by guanylate kinase: Rhola_00007440.
4. GDP <=> GTP. ATP + GDP <=> ADP + GTP (R00330, EC 2.7.4.6). Catalysed by nucleoside-diphosphate kinase: Rhola_00005860.

## Adenine ribonucleotide biosynthesis, IMP => ADP,ATP (module M00049, complete in this genome)
1. IMP => N6-(1,2-Dicarboxyethyl)-AMP. GTP + IMP + L-Aspartate <=> GDP + Orthophosphate + N6-(1,2-Dicarboxyethyl)-AMP (R01135, EC 6.3.4.4). Catalysed by adenylosuccinate synthase: Rhola_00013480.
2. N6-(1,2-Dicarboxyethyl)-AMP => AMP. N6-(1,2-Dicarboxyethyl)-AMP <=> Fumarate + AMP (R01083, EC 4.3.2.2). Catalysed by adenylosuccinate lyase: Rhola_00013850.
3. AMP <=> ADP. ATP + AMP <=> 2 ADP (R00127, EC 2.7.4.3). Catalysed by adenylate kinase: Rhola_00012200.
4. ADP <=> ATP. ATP + NDP <=> ADP + Nucleoside triphosphate (R00331, EC 2.7.4.6). Catalysed by nucleoside-diphosphate kinase: Rhola_00005860.

## Deoxyribonucleotide biosynthesis, ADP/GDP/CDP/UDP => dATP/dGTP/dCTP/dUTP (module M00053, complete in this genome)
1. ADP => dADP. dADP + Thioredoxin disulfide + H2O <=> Thioredoxin + ADP (R02017, EC 1.17.4.1). Catalysed by ribonucleoside-diphosphate reductase alpha chain: Rhola_00001730; ribonucleoside-diphosphate reductase beta chain: Rhola_00001740.
2. dADP <=> dATP. ATP + dADP <=> ADP + dATP (R01137, EC 2.7.4.6). Catalysed by nucleoside-diphosphate kinase: Rhola_00005860.
3. New starting compound: GDP => dGDP. dGDP + Thioredoxin disulfide + H2O <=> GDP + Thioredoxin (R02019, EC 1.17.4.1). Catalysed by ribonucleoside-diphosphate reductase alpha chain: Rhola_00001730; ribonucleoside-diphosphate reductase beta chain: Rhola_00001740.
4. dGDP <=> dGTP. ATP + dGDP <=> ADP + dGTP (R01857, EC 2.7.4.6). Catalysed by nucleoside-diphosphate kinase: Rhola_00005860.
5. New starting compound: CDP => dCDP. dCDP + Thioredoxin disulfide + H2O <=> Thioredoxin + CDP (R02024, EC 1.17.4.1). Catalysed by ribonucleoside-diphosphate reductase alpha chain: Rhola_00001730; ribonucleoside-diphosphate reductase beta chain: Rhola_00001740.
6. dCDP => dCTP. ATP + dCDP <=> ADP + dCTP (R02326, EC 2.7.4.6). Catalysed by nucleoside-diphosphate kinase: Rhola_00005860.
7. New starting compound: UDP => dUDP. dUDP + Thioredoxin disulfide + H2O <=> Thioredoxin + UDP (R02018, EC 1.17.4.1). Catalysed by ribonucleoside-diphosphate reductase alpha chain: Rhola_00001730; ribonucleoside-diphosphate reductase beta chain: Rhola_00001740.
8. dUDP => dUTP. ATP + dUDP <=> ADP + dUTP (R02331, EC 2.7.4.6). Catalysed by nucleoside-diphosphate kinase: Rhola_00005860.

## Adenine ribonucleotide degradation, AMP => Urate (module M00958, partly present)
1. AMP => IMP. Reaction R00181. No gene is listed for this step.
2. IMP => Inosine. IMP + H2O <=> Inosine + Orthophosphate (R01126, EC 3.1.3.5). Catalysed by 5'-nucleotidase: Rhola_00013510.
3. From the substrate of step 1: AMP => Adenosine. AMP + H2O <=> Adenosine + Orthophosphate (R00183, EC 3.1.3.5). Catalysed by 5'-nucleotidase: Rhola_00013510.
4. Adenosine => Inosine. Adenosine + H2O <=> Inosine + Ammonia (R01560, EC 3.5.4.4). Catalysed by adenosine deaminase: Rhola_00011450.
5. Inosine <=> Hypoxanthine. Inosine + Orthophosphate <=> Hypoxanthine + alpha-D-Ribose 1-phosphate (R01863, EC 2.4.2.1). Catalysed by purine-nucleoside phosphorylase: Rhola_00011410.
6. Hypoxanthine => Xanthine. Reaction R01768 or R01769. No gene is listed for this step.
7. Xanthine => Urate. Reaction R02103 or R02107. No gene is listed for this step.

## Guanine ribonucleotide degradation, GMP => Urate (module M00959, partly present)
1. GMP => Guanosine. GMP + H2O <=> Guanosine + Orthophosphate (R01227, EC 3.1.3.5). Catalysed by 5'-nucleotidase: Rhola_00013510.
2. Guanosine <=> Guanine. Guanosine + Orthophosphate <=> Guanine + alpha-D-Ribose 1-phosphate (R02147, EC 2.4.2.1). Catalysed by purine-nucleoside phosphorylase: Rhola_00011410.
3. Guanine => Xanthine. Reaction R01676. No gene is listed for this step.
4. Xanthine => Urate. Reaction R02103 or R02107. No gene is listed for this step.

## Further reactions
  D-Ribose 5-phosphate => 5-Phospho-alpha-D-ribose 1-diphosphate. ATP + D-Ribose 5-phosphate <=> AMP + 5-Phospho-alpha-D-ribose 1-diphosphate (R01049, EC 2.7.6.1). Catalysed by ribose-phosphate pyrophosphokinase: Rhola_00010150.
  Hypoxanthine => IMP. IMP + Diphosphate <=> Hypoxanthine + 5-Phospho-alpha-D-ribose 1-diphosphate (R01132, EC 2.4.2.8). Catalysed by hypoxanthine phosphoribosyltransferase: Rhola_00001600.
  Adenine <=> Deoxyadenosine. Deoxyadenosine + Orthophosphate <=> Adenine + 2-Deoxy-D-ribose 1-phosphate (R02557, EC 2.4.2.1). Catalysed by purine-nucleoside phosphorylase: Rhola_00011410.
  dAMP <=> dADP. ATP + dAMP <=> ADP + dADP (R01547, EC 2.7.4.3). Catalysed by adenylate kinase: Rhola_00012200.
  dAMP <=> Deoxyadenosine. dAMP + H2O <=> Deoxyadenosine + Orthophosphate (R02088, EC 3.1.3.5). Catalysed by 5'-nucleotidase: Rhola_00013510.
  Deoxyadenosine => Deoxyinosine. Deoxyadenosine + H2O <=> Deoxyinosine + Ammonia (R02556, EC 3.5.4.4). Catalysed by adenosine deaminase: Rhola_00011450.
  Deoxyinosine <=> Hypoxanthine. Deoxyinosine + Orthophosphate <=> Hypoxanthine + 2-Deoxy-D-ribose 1-phosphate (R02748, EC 2.4.2.1). Catalysed by purine-nucleoside phosphorylase: Rhola_00011410.
  Adenosine <=> Adenine. Adenosine + Orthophosphate <=> Adenine + alpha-D-Ribose 1-phosphate (R01561, EC 2.4.2.1). Catalysed by purine-nucleoside phosphorylase: Rhola_00011410.
  Xanthine => Xanthosine 5'-phosphate. Xanthosine 5'-phosphate + Diphosphate <=> Xanthine + 5-Phospho-alpha-D-ribose 1-diphosphate (R02142, EC 2.4.2.8). Catalysed by hypoxanthine phosphoribosyltransferase: Rhola_00001600.
  Xanthosine 5'-phosphate => Xanthosine. Xanthosine 5'-phosphate + H2O <=> Xanthosine + Orthophosphate (R02719, EC 3.1.3.5). Catalysed by 5'-nucleotidase: Rhola_00013510.
  Xanthosine <=> Xanthine. Xanthosine + Orthophosphate <=> Xanthine + alpha-D-Ribose 1-phosphate (R02297, EC 2.4.2.1). Catalysed by purine-nucleoside phosphorylase: Rhola_00011410.
  ADP => P1,P4-Bis(5'-adenosyl)tetraphosphate. ADP + ATP <=> Orthophosphate + P1,P4-Bis(5'-adenosyl)tetraphosphate (R00126, EC 2.7.7.53). Catalysed by ATP adenylyltransferase: Rhola_00007100.
  Guanine => GMP. GMP + Diphosphate <=> Guanine + 5-Phospho-alpha-D-ribose 1-diphosphate (R01229, EC 2.4.2.8). Catalysed by hypoxanthine phosphoribosyltransferase: Rhola_00001600.
  dGTP => dGMP. dGTP + H2O <=> dGMP + Diphosphate (R01855, EC 3.6.1.-). Catalysed by XTP/dITP diphosphohydrolase: Rhola_00004050.
  dGMP <=> Deoxyguanosine. dGMP + H2O <=> Deoxyguanosine + Orthophosphate (R01968, EC 3.1.3.5). Catalysed by 5'-nucleotidase: Rhola_00013510.
  dGMP <=> dGDP. ATP + dGMP <=> ADP + dGDP (R02090, EC 2.7.4.8). Catalysed by guanylate kinase: Rhola_00007440.
  N6-Succino-2-amino-2'-deoxyadenylate => dZMP. N6-Succino-2-amino-2'-deoxyadenylate <=> dZMP + Fumarate (R12851, EC 4.3.2.2). Catalysed by adenylosuccinate lyase: Rhola_00013850.
  dZMP => dZDP. dZMP + ATP <=> dZDP + ADP (R12852, EC 2.7.4.8). Catalysed by guanylate kinase: Rhola_00007440.
  dZDP => dZTP. dZDP + ATP <=> dZTP + ADP (R12853, EC 2.7.4.6). Catalysed by nucleoside-diphosphate kinase: Rhola_00005860.
  Deoxyguanosine <=> Guanine. Deoxyguanosine + Orthophosphate <=> Guanine + 2-Deoxy-D-ribose 1-phosphate (R01969, EC 2.4.2.1). Catalysed by purine-nucleoside phosphorylase: Rhola_00011410.
  dGTP => Deoxyguanosine. dGTP + H2O <=> Deoxyguanosine + Triphosphate (R01856, EC 3.1.5.1). Catalysed by dGTPase: Rhola_00006290.
  GTP => Guanosine 3'-diphosphate 5'-triphosphate. ATP + GTP <=> AMP + Guanosine 3'-diphosphate 5'-triphosphate (R00429, EC 2.7.6.5). Catalysed by GTP diphosphokinase / guanosine-3',5'-bis(diphosphate) 3'-diphosphatase: Rhola_00007200.
  Guanosine 3',5'-bis(diphosphate) <=> GDP. Guanosine 3',5'-bis(diphosphate) + H2O <=> GDP + Diphosphate (R00336, EC 3.1.7.2). Catalysed by GTP diphosphokinase / guanosine-3',5'-bis(diphosphate) 3'-diphosphatase: Rhola_00007200.
  IDP <=> ITP. ATP + IDP <=> ADP + ITP (R00722, EC 2.7.4.6). Catalysed by nucleoside-diphosphate kinase: Rhola_00005860.
  ITP => IMP. ITP + H2O <=> IMP + Diphosphate (R00720, EC 3.6.1.66). Catalysed by XTP/dITP diphosphohydrolase: Rhola_00004050.
  alpha-D-Ribose 1-phosphate <=> D-Ribose 5-phosphate (R01057, EC 5.4.2.2). Catalysed by phosphoglucomutase: Rhola_00000650.
  XTP => Xanthosine 5'-phosphate. XTP + H2O <=> Xanthosine 5'-phosphate + Diphosphate (R02720, EC 3.6.1.66). Catalysed by XTP/dITP diphosphohydrolase: Rhola_00004050.
  dIDP <=> dITP. ATP + dIDP <=> ADP + dITP (R03530, EC 2.7.4.6). Catalysed by nucleoside-diphosphate kinase: Rhola_00005860.
  dITP => 2'-Deoxyinosine 5'-phosphate. dITP + H2O <=> 2'-Deoxyinosine 5'-phosphate + Diphosphate (R03531, EC 3.6.1.66). Catalysed by XTP/dITP diphosphohydrolase: Rhola_00004050.
  Adenylyl sulfate => P1,P4-Bis(5'-adenosyl)tetraphosphate. Adenylyl sulfate + ATP <=> Sulfate + P1,P4-Bis(5'-adenosyl)tetraphosphate (R01618, EC 2.7.7.53). Catalysed by ATP adenylyltransferase: Rhola_00007100.

## Modules complete in this genome
  De novo purine biosynthesis, PRPP + glutamine => IMP (M00048)
  Adenine ribonucleotide biosynthesis, IMP => ADP,ATP (M00049)
  Guanine ribonucleotide biosynthesis, IMP => GDP,GTP (M00050)
  Deoxyribonucleotide biosynthesis, ADP/GDP/CDP/UDP => dATP/dGTP/dCTP/dUTP (M00053)
  PRPP biosynthesis, ribose-5P => PRPP (M00005)
